One subsystem of AGORA2 Bacteroides faecis ERR1204043, a genome-scale metabolic model of Bacteroides faecis ERR1204043, version 2.01: 4 reactions and 7 genes.

- L-alanine + H+ + Pimeloyl-CoA <=> 8-Amino-7-oxononanoate + CO2 + CoA in the cytosol. 8-amino-7-oxononanoate synthase (EC 2.3.1.47), encoded by ERR1204043.contigs.RAST.CDS.1994.
- 8-Amino-7-oxononanoate + S-Adenosyl-L-methionine <=> S-Adenosyl-4-methylthio-2-oxobutanoate + 7,8-Diaminononanoate in the cytosol. adenosylmethionine-8-amino-7-oxononanoate transaminase (EC 2.6.1.62), encoded by ERR1204043.contigs.RAST.CDS.1995.
- ATP + CO2 + 7,8-Diaminononanoate => ADP + Dethiobiotin + 3 H+ + phosphate in the cytosol. dethiobiotin synthase (EC 6.3.3.3), encoded by ERR1204043.contigs.RAST.CDS.1991.
- Holocarboxylase (biotin covalent bound to Lys residue of apoC) + ATP + Bicarbonate => ADP + Carboxybiotin-carboxyl-carrier protein + H+ + phosphate in the cytosol. biotin-carboxyl-carrier-protein:carbon-dioxide ligase (ADP-forming), encoded by (ERR1204043.contigs.RAST.CDS.437 or ERR1204043.contigs.RAST.CDS.1988) and unknown gene and (ERR1204043.contigs.RAST.CDS.1989 or ERR1204043.contigs.RAST.CDS.436) and unknown gene.

Subsystem: Biotin metabolism